Exchange and demand reactions in unclassified Clostridiales 5 (metagenomic species pangenome msp_1136)
Subsystem of Gut microbiome atlas model msp_1136, a genome-scale metabolic model of unclassified Clostridiales 5 (metagenomic species pangenome msp_1136). It holds 125 reactions.

Boundary reactions, boundary, both ways: Cl-; Cu2+; Mg; Ca2+; H2O; H2; Fe2+; fe3; L-Alanine; L-Arginine; L-Asparagine; L-Aspartate; L-Cysteine; L-Glutamate; L-Glutamine; L-Histidine; L-Isoleucine; L-Leucine; L-Lysine; L-Methionine; L-Phenylalanine; L-Threonine; L-Tryptophan; L-Tyrosine; L-Valine; Glycine; L-Proline; Mn2+; Co2+; Folate; H+; Zn2+; L-Serine.
Boundary reactions, boundary, closed by default: Sulfate; NH3; Nitrite; O2; H2S; Amylotriose; BIOT; Cytidine; Cytosine; D-Alanine; Deoxyguanosine; Deoxyinosine; Deoxyuridine; D-Serine; Glycerol; GSH; Guanine; Homocysteine; L-Inositol; Ornithine; PPi; XAN; 5'-Deoxyadenosine; Calomide; Cbl; Citrate; Cys-Gly; Glycolaldehyde; Maltohexaose; Methanol; N-Acetyl-D-glucosamine; PM; Putrescine; Spermidine; Thiamin; Oxidized glutathione; Adenine; Nicotinamide; 4-Hydroxybenzoate; D-Glutamate; N-Acetyl-D-mannosamine; Siroheme; Menaquinone 7; 2-Demethylmenaquinone 8; Menaquinone 8; Ubiquinone-8; Neu5Ac; Nicotinamide ribonucleotide; 1,2-Diacyl-sn-glycerol dioctadecanoyl; L-Fucose; Amylose; H2O2; NO; Sulfite.
Boundary reactions, boundary, leaves the system: Biomass; D-Lactate; Ethanol; Formate; L-Lactate; Propionate; CO2; Acetate; Succinate; Acetaldehyde; Choline; Acetoacetate; Formaldehyde; Fumarate; indol; Isovaleric acid.
Boundary reactions, boundary, enters the system: Phosphate; D-Glucose; Adenosine; AMP; Deoxyadenosine; Deoxycytidine; D-Ribose; Heme; HYXN; Inosine; Maltose; Niacin; Pyridoxal; Riboflavin; Sucrose; Thyminose; Uracil; Uridine; PAN; D-Fructose; D-Mannose; Starch.